Pathway: Protein export - Aequoribacter fuscus
KEGG pathway afus03060
Organism: Aequoribacter fuscus (Prokaryotes > Bacteria > other Gammaproteobacteria > Aequoribacter)
Derived from the reference map by orthology, which does not show that the pathway is active here.
Class: Genetic Information Processing > Folding, sorting and degradation

The protein export is the active transport of proteins from the cytoplasm to the exterior of the cell, or to the periplasmic compartment in Gram-negative bacteria. The sec dependent pathway is the general protein export system that transports newly synthesized proteins into or across the cell membrane. The translocation channel is formed from a conserved trimeric membrane protein complex, called the Sec61/SecY complex. The twin-arginine translocation (Tat) pathway is another protein transport system that transports folded proteins in bacteria, archaea, and chloroplasts. Many Tat systems comprise three functionally different membrane proteins, TatA, TatB, and TatC, but TatA and TatE seem to have overlapping functions, with TatA having by far the more important role.

Genes:
- secY (EYZ66_01985): preprotein translocase subunit SecY [K03076]
- secE (EYZ66_01810): preprotein translocase subunit SecE [K03073]
- secG (EYZ66_02905): preprotein translocase subunit SecG [K03075]
- secD (EYZ66_08150): protein translocase subunit SecD [K03072]
- secF (EYZ66_08145): protein translocase subunit SecF [K03074]
- yajC (EYZ66_07065): preprotein translocase subunit YajC [K03210]
- yidC (EYZ66_14180): membrane protein insertase YidC [K03217]
- secA (EYZ66_10665): preprotein translocase subunit SecA [K03070; EC 7.4.2.8]
- secB (EYZ66_12390): protein-export chaperone SecB [K03071]
- EYZ66_08910: signal recognition particle protein [K03106; EC 3.6.5.4]
- ffs (EYZ66_05945): signal recognition particle sRNA small type [K01983]
- ftsY (EYZ66_13560): signal recognition particle-docking protein FtsY [K03110]
- tatA (EYZ66_13305): twin-arginine translocase TatA/TatE family subunit [K03116]
- tatB (EYZ66_13310): twin-arginine translocase subunit TatB [K03117]
- tatC (EYZ66_13315): twin-arginine translocase subunit TatC [K03118]
- lepB (EYZ66_07660): signal peptidase I [K03100; EC 3.4.21.89]
- EYZ66_04670: lipoprotein signal peptidase [K03101; EC 3.4.23.36]
